NAD biosynthesis in Polaribacter MED152

Genome GCF_000152945.2 (Bacteroidota); 5 of 9 orthologous groups present.

- NadC, Nicotinate-nucleotide pyrophosphorylase (COG0157; EC 2.4.2.19): MED152_RS00710 (WP_015479919.1, 285 aa)
  nicotinate beta-D-ribonucleotide + CO2 + diphosphate = quinolinate + 5-phospho-alpha-D-ribose 1-diphosphate + 2 H(+)
- NadD, Nicotinate mononucleotide adenylyltransferase (COG1057; EC 2.7.7.18): MED152_RS09255 (WP_015481606.1, 194 aa)
  nicotinate beta-D-ribonucleotide + ATP + H(+) = deamido-NAD(+) + diphosphate
- NadE, NAD+ synthase (COG0171; EC 6.3.1.5): MED152_RS10905 (WP_015481942.1, 262 aa)
  deamido-NAD(+) + NH4(+) + ATP = AMP + diphosphate + NAD(+) + H(+)
- PncC, Nicotinamide mononucleotide deamidase (COG1546; EC 3.5.1.42): MED152_RS03940 (WP_015480567.1, 414 aa)
  beta-nicotinamide D-ribonucleotide + H2O = nicotinate beta-D-ribonucleotide + NH4(+)
- NadR3, Ribosylnicotinamide kinase (COG3172; EC 2.7.1.22): MED152_RS09685 (WP_015481693.1, 198 aa)
  beta-nicotinamide D-riboside + ATP = beta-nicotinamide D-ribonucleotide + ADP + H(+)
Not found in this genome: NadB (COG0029), NadA (COG0379), PncB (COG1488), NadR (COG1056)
